Organism: Ibidorhyncha struthersii. Proteins placed by automatic annotation (unreviewed entries).

Member: leukotriene-A4 hydrolase (EC 3.3.2.6). Genes: Lta4h (IBISTR_R12005, A0A7K7TWC5)
  leukotriene A4 + H2O = leukotriene B4 [RHEA:22324]

Pathway: leukotriene B4 biosynthesis (lipid metabolism) in Ibidorhyncha struthersii.
